TGM2: predicted functional interactions
Reactome functional interaction network. Organism: Homo sapiens.

TGM2 has a predicted functional interaction (classifier score) with CNDP2 (0.91), HSPA9 (0.91).